Organism: Solanum tuberosum
Source: MapMan bin assignment (PLAZA 5.0)

Genes assigned to this bin (2):
- LOC102602379 (probable mitochondrial-processing peptidase subunit beta-like)
- MPP (probable mitochondrial-processing peptidase subunit beta-like)

MapMan bin: Protein modification > targeting peptide maturation > mitochondrion > MPP mitochondrial signal peptidase heterodimer > subunit beta
Identifier: 18.11.2.2.2
Parent bin: Protein modification > targeting peptide maturation > mitochondrion > MPP mitochondrial signal peptidase heterodimer
